Organism: Zea mays Ki3
Source: MaizeGDB_E2P2_Ki3 E2P2 pathway table (computationally predicted pathway/genome database)

Reaction steps:
1. 2-oxoglutarate + a [2-oxoglutarate dehydrogenase E2 protein] N6-lipoyl-L-lysine + H+ => a [2-oxoglutarate dehydrogenase E2 protein] N6-S-succinyldihydrolipoyl-L-lysine + CO2 (EC 1.2.4.2)
   enzyme: oxoglutarate dehydrogenase (succinyl-transferring), encoded by Zm00029ab087140, Zm00029ab285300, Zm00029ab327620, Zm00029ab412550, Zm00029ab440410
   follows step 3
2. coenzyme A + a [2-oxoglutarate dehydrogenase E2 protein] N6-S-succinyldihydrolipoyl-L-lysine => succinyl-CoA + a [2-oxoglutarate dehydrogenase E2 protein] N6-dihydrolipoyl-L-lysine (EC 2.3.1.61)
   enzyme: dihydrolipoyllysine-residue succinyltransferase, encoded by Zm00029ab086860, Zm00029ab440530
3. a [2-oxoglutarate dehydrogenase E2 protein] N6-dihydrolipoyl-L-lysine + NAD+ => a [2-oxoglutarate dehydrogenase E2 protein] N6-lipoyl-L-lysine + NADH + H+ (EC 1.8.1.4)
   enzyme: dihydrolipoyl dehydrogenase, encoded by Zm00029ab135250, Zm00029ab355530, Zm00029ab355870, Zm00029ab360630

Genes (11): Zm00029ab087140, Zm00029ab285300, Zm00029ab327620, Zm00029ab412550, Zm00029ab440410, Zm00029ab086860, Zm00029ab440530, Zm00029ab135250, Zm00029ab355530, Zm00029ab355870, Zm00029ab360630

This is the pathway 2-oxoglutarate decarboxylation to succinyl-CoA

Identifier: PWY-5084
Synonyms: 2-oxoglutarate dehydrogenase complex; 2-ketoglutarate dehydrogenase complex; 2-oxoglutarate dehydrogenase system; 2-ketoglutarate dehydrogenase system; α-ketoglutarate dehydrogenase system
Pathway class: Respiration
Evidence in the reference record: experimental

Summary (from the reference record of this pathway):
General Information: 2-oxo acid dehydrogenase complexes convert 2-oxo acids to the corresponding acyl-CoA derivatives and produce NADH and CO2 in an irreversible reaction. Five members of this family are known at present, including the pyruvate decarboxylase complex (PDHC, see pyruvate decarboxylation to acetyl CoA), the α-ketoglutarate dehydrogenase complex (OGDHC; this pathway) and the glycine decarboxylase complex (GDHC; see photorespiration). They all function at strategic points in (usually aerobic) catabolic pathways and are subject to stringent control [PMID 9655933]. With the exception of GDHC, the 2-oxo acid dehydrogenase complexes share a common structure. They consist of three main components, namely a 2-oxo acid dehydrogenase (E1), a dihydrolipoamide acyltransferase (E2), and dihydrolipoamide dehydrogenase (E3). In mitochondria, the E1 component is a heterodimer composed of two subunits. E1, which contains a thiamin diphosphate cofactor, catalyzes the binding of the 2-oxo acid to the lipoyl group of E2, which then transfers an acyl group (the nature of the acyl group depends on the particular enzyme) to coenzyme A, forming an acyl-CoA, while reducing the lipoyl group to dihydrolipoyl. E3 then transfers the protons to NAD+, forming NADH and restoring the dihydrolipoyllysine group back to lipoyllysine. The pathway illustrated here presents the reactions catalyzed by the α-ketoglutarate dehydrogenase complex, a key enzyme of the TCA cycle II (plants and fungi). These reactions are summarized by the general reaction 2-oxoglutarate + coenzyme A + NAD+ → succinyl-CoA + CO2 + NADH.
